# Fructose and mannose metabolism - Puccinia triticina (wheat leaf rust)
KEGG pathway ptrc00051
Organism: Puccinia triticina (wheat leaf rust) (Eukaryotes > Fungi > Basidiomycetes > Pucciniomycetes)
Projected from a reference pathway through KEGG orthologs, so not all of it need apply to this organism.
Class: Metabolism > Carbohydrate metabolism

GDP-Man biosynthesis, Man => GDP-Man (module M01015, complete in this genome):
1) D-Mannose => D-Mannose 6-phosphate. ATP + D-Mannose <=> ADP + D-Mannose 6-phosphate (R01326, EC 2.7.1.1). Catalysed by hexokinase: PtA15_18A318, PtA15_5A346.
2) D-Mannose 6-phosphate <=> D-Mannose 1-phosphate (R01818, EC 5.4.2.8). Catalysed by phosphomannomutase: PtA15_14A365.
3) D-Mannose 1-phosphate => GDP-mannose. GTP + D-Mannose 1-phosphate <=> Diphosphate + GDP-mannose (R00885, EC 2.7.7.13). Catalysed by mannose-1-phosphate guanylyltransferase: PtA15_18A385, PtA15_1A669.

GDP-L-Fuc biosynthesis, GDP-Man => GDP-L-Fuc (module M01016, complete in this genome):
1) GDP-mannose => GDP-4-dehydro-6-deoxy-D-mannose. GDP-mannose <=> GDP-4-dehydro-6-deoxy-D-mannose + H2O (R00888, EC 4.2.1.47). Catalysed by GDPmannose 4,6-dehydratase: PtA15_3A622.
2) GDP-4-dehydro-6-deoxy-D-mannose => GDP-L-fucose. GDP-L-fucose + NADP+ <=> GDP-4-dehydro-6-deoxy-D-mannose + NADPH + H+ (R05692, EC 1.1.1.271). Catalysed by GDP-L-fucose synthase: PtA15_4A559.

Further reactions:
D-Fructose 6-phosphate <=> D-Mannose 6-phosphate. D-Mannose 6-phosphate <=> D-Fructose 6-phosphate (R00772, EC 5.3.1.8). Catalysed by mannose-6-phosphate isomerase: PtA15_5A4.
D-Fructose => D-Fructose 6-phosphate. ATP + D-Fructose <=> ADP + D-Fructose 6-phosphate (R00760, EC 2.7.1.1). Catalysed by hexokinase: PtA15_18A318, PtA15_5A346.
D-Fructose 6-phosphate => D-Fructose 1,6-bisphosphate. ATP + D-Fructose 6-phosphate <=> ADP + D-Fructose 1,6-bisphosphate (R00756, EC 2.7.1.11). Catalysed by 6-phosphofructokinase 1: PtA15_15A22.
D-Fructose 1,6-bisphosphate => D-Fructose 6-phosphate. D-Fructose 1,6-bisphosphate + H2O <=> D-Fructose 6-phosphate + Orthophosphate (R00762, EC 3.1.3.11). Catalysed by fructose-1,6-bisphosphatase I: PtA15_11A489.
D-Fructose 1,6-bisphosphate <=> D-Glyceraldehyde 3-phosphate. D-Fructose 1,6-bisphosphate <=> Glycerone phosphate + D-Glyceraldehyde 3-phosphate (R01068, EC 4.1.2.13). Catalysed by fructose-bisphosphate aldolase, class II: PtA15_18A126, PtA15_7A464.
D-Glyceraldehyde 3-phosphate <=> Glycerone phosphate (R01015, EC 5.3.1.1). Catalysed by triosephosphate isomerase (TIM): PtA15_1A74.
beta-D-Fructose 2,6-bisphosphate => D-Fructose 6-phosphate. beta-D-Fructose 2,6-bisphosphate + H2O <=> D-Fructose 6-phosphate + Orthophosphate (R00763, EC 3.1.3.46). Catalysed by 6-phosphofructo-2-kinase / fructose-2,6-biphosphatase 2: PtA15_7A172; 6-phosphofructo-2-kinase / fructose-2,6-biphosphatase 4: PtA15_9A245.
D-Fructose 1-phosphate <=> Glycerone phosphate + D-Glyceraldehyde (R02568, EC 4.1.2.13). Catalysed by fructose-bisphosphate aldolase, class II: PtA15_18A126, PtA15_7A464.
D-Glyceraldehyde => D-Glyceraldehyde 3-phosphate. ATP + D-Glyceraldehyde <=> ADP + D-Glyceraldehyde 3-phosphate (R01059, EC 2.7.1.28). Catalysed by triose/dihydroxyacetone kinase / FAD-AMP lyase (cyclizing): PtA15_4A867.
1,4-beta-D-Mannan => D-Mannose. 1,4-beta-D-Mannan + (n-1) H2O <=> n D-Mannose (R01332, EC 3.2.1.78). Catalysed by mannan endo-1,4-beta-mannosidase: PtA15_9A394.
L-Sorbose => D-Sorbitol. D-Sorbitol + NADP+ <=> L-Sorbose + NADPH + H+ (R07346, EC 1.1.1.289). Catalysed by sorbose reductase: PtA15_7A4.

Modules complete in this genome:
GDP-L-Fuc biosynthesis, GDP-Man => GDP-L-Fuc (M01016)
GDP-Man biosynthesis, Man => GDP-Man (M01015)
GDP-Man biosynthesis, Fru-6P => GDP-Man (M01000)
